Organism: Pararhizobium polonicum. Proteins placed by automatic annotation (unreviewed entries).

Sub-pathway: isopentenyl diphosphate from 1-deoxy-D-xylulose 5-phosphate
Step 1 of 6: 1-deoxy-D-xylulose-5-phosphate reductoisomerase (EC 1.1.1.267). Genes: dxr (ADU59_17285, A0A1C7P0D4)
  2-C-methyl-D-erythritol 4-phosphate + NADP(+) = 1-deoxy-D-xylulose 5-phosphate + NADPH + H(+) [RHEA:13717]
Step 3 of 6: 4-(cytidine 5'-diphospho)-2-C-methyl-D-erythritol kinase (EC 2.7.1.148). Genes: ispE (ADU59_24160, A0A1C7NV36)
  4-CDP-2-C-methyl-D-erythritol + ATP = 4-CDP-2-C-methyl-D-erythritol 2-phosphate + ADP + H(+) [RHEA:18437]
Step 4 of 6: 2-C-methyl-D-erythritol 2,4-cyclodiphosphate synthase (EC 4.6.1.12); 2-C-methyl-D-erythritol 4-phosphate cytidylyltransferase (EC 2.7.7.60). Genes: ispDF (ADU59_17575, A0A1C7P3F9)
  4-CDP-2-C-methyl-D-erythritol 2-phosphate = 2-C-methyl-D-erythritol 2,4-cyclic diphosphate + CMP [RHEA:23864]
  2-C-methyl-D-erythritol 4-phosphate + CTP + H(+) = 4-CDP-2-C-methyl-D-erythritol + diphosphate [RHEA:13429]
Step 5 of 6: (E)-4-hydroxy-3-methylbut-2-enyl-diphosphate synthase (flavodoxin) (EC 1.17.7.3). Genes: ispG (ADU59_16255, A0A1C7NZ25)
  (2E)-4-hydroxy-3-methylbut-2-enyl diphosphate + oxidized [flavodoxin] + H2O + 2 H(+) = 2-C-methyl-D-erythritol 2,4-cyclic diphosphate + reduced [flavodoxin] [RHEA:43604]
Step 6 of 6: 4-hydroxy-3-methylbut-2-enyl diphosphate reductase (EC 1.17.7.4). Genes: ispH (ADU59_24620, A0A1C7NV63)
  dimethylallyl diphosphate + 2 oxidized [2Fe-2S]-[ferredoxin] + H2O = (2E)-4-hydroxy-3-methylbut-2-enyl diphosphate + 2 reduced [2Fe-2S]-[ferredoxin] + 2 H(+) [RHEA:24825]
  isopentenyl diphosphate + 2 oxidized [2Fe-2S]-[ferredoxin] + H2O = (2E)-4-hydroxy-3-methylbut-2-enyl diphosphate + 2 reduced [2Fe-2S]-[ferredoxin] + 2 H(+) [RHEA:24488]

Pathway: isopentenyl diphosphate biosynthesis via DXP pathway (isoprenoid biosynthesis) in Pararhizobium polonicum.
